Organism: Segniliparus rotundus DSM 44985. Proteins placed by automatic annotation (unreviewed entries).

Sub-pathway: L-leucine from 3-methyl-2-oxobutanoate
Step 1 of 4: 2-isopropylmalate synthase (EC 2.3.3.13). Genes: leuA (Srot_2643, D6ZCA8)
  3-methyl-2-oxobutanoate + acetyl-CoA + H2O = (2S)-2-isopropylmalate + CoA + H(+) [RHEA:21524]
Step 2 of 4: 3-isopropylmalate dehydratase (EC 4.2.1.33). Genes: leuC (Srot_1397, D6Z7D1), leuD (Srot_1398, D6Z7D2)
  (2R,3S)-3-isopropylmalate = (2S)-2-isopropylmalate [RHEA:32287]
Step 4 of 4: branched-chain-amino-acid transaminase (EC 2.6.1.42). Genes: Srot_1051 (D6ZF00)
  L-isoleucine + 2-oxoglutarate = (S)-3-methyl-2-oxopentanoate + L-glutamate [RHEA:24801]
  L-leucine + 2-oxoglutarate = 4-methyl-2-oxopentanoate + L-glutamate [RHEA:18321]
  L-valine + 2-oxoglutarate = 3-methyl-2-oxobutanoate + L-glutamate [RHEA:24813]

Pathway: L-leucine biosynthesis (amino-acid biosynthesis) in Segniliparus rotundus DSM 44985.
